A KEGG organism pathway
Organism: Aeromicrobium duanguangcaii (Prokaryotes > Bacteria > Actinomycetota > Aeromicrobium)
Projected from a reference pathway through KEGG orthologs, so not all of it need apply to this organism.
Only part of this genome's gene assignments is listed here.

[Interactions and regulation (reference wiring, genes placed by orthology)]
  Cobamide coenzyme binds meaB.

[Genes]
  metH (NP095_08440): 5-methyltetrahydrofolate--homocysteine methyltransferase [K00548; EC 2.1.1.13]
  meaB (NP095_10520): GTPase [K07588; EC 3.6.5.-]
  meaB (NP095_13015): GTPase [K07588; EC 3.6.5.-]

The pathway described above: Cobalamin transport and metabolism - Aeromicrobium duanguangcaii
KEGG pathway adb04980
Class: Organismal Systems > Digestive system
